Cell wall organisation > cutin and suberin > cuticular lipid formation > alkane-forming pathway > CER1-CER3 alkane-forming complex > electron supply module > NADH:cytochrome-b5 reductase (CBR)
Zea mays, MapMan bin assignment (PLAZA 5.0)

Identifier: 21.9.1.7.1.3.1
Parent bin: Cell wall organisation > cutin and suberin > cuticular lipid formation > alkane-forming pathway > CER1-CER3 alkane-forming complex > electron supply module

Genes assigned to this bin (2):
- LOC100126901 (ferric-chelate reductase (NADH)2)
- LOC100191335 (ferric-chelate reductase (NADH)1)
